MapMan bin: RNA biosynthesis > RNA polymerase II-dependent transcription > RNA polymerase-II assembly and nuclear import > nuclear import factor (GPN1/QQT2)
Species: Helianthus annuus
Database: MapMan bin assignment (PLAZA 5.0)
Identifier: 15.3.1.3
Parent bin: RNA biosynthesis > RNA polymerase II-dependent transcription > RNA polymerase-II assembly and nuclear import

Genes assigned to this bin (3):
- HanXRQChr08g0212681
- HanXRQChr10g0314441
- HanXRQChr17g0569351
